DTDP-L-rhamnose biosynthesis in Rubrobacter taiwanensis

Class: Carbohydrate biosynthesis. Proteins placed by automatic annotation (unreviewed entries).

Member: dTDP-4-dehydrorhamnose 3,5-epimerase (EC 5.1.3.13). Genes: rfbC (E0L93_00175, A0A4R1BS88)
  dTDP-4-dehydro-6-deoxy-alpha-D-glucose = dTDP-4-dehydro-beta-L-rhamnose [RHEA:16969]
Other members. Genes: rfbD (E0L93_00220, A0A4V6NB56)
